EMBL GEMs Salegentibacter holothuriorum DSM 23405: Methylglyoxal Metabolism
Organism: Salegentibacter holothuriorum DSM 23405
3 reactions and 4 genes.
The model file names no subsystems; reactions are grouped by the subsystem or pathway that their identifiers have in BiGG, VMH, KEGG or MetaCyc, so a group may be only a fragment of its pathway.

1. Hydroxyacylglutathione hydrolase, EC 3.1.2.6
   H2O + (R)-S-Lactoylglutathione → Reduced glutathione + H+ + D-Lactate  (cytosol)
   Genes: WP_079718894.1

2. Methylglyoxal synthase, EC 4.2.3.3
   Dihydroxyacetone phosphate → Methylglyoxal + Phosphate  (cytosol)
   Genes: WP_079719047.1 or WP_079722030.1 (can also be spontaneous)

3. Aldose reductase (methylglyoxal), EC 1.1.1.-
   H+ + Methylglyoxal + Nicotinamide adenine dinucleotide phosphate - reduced → Acetol + Nicotinamide adenine dinucleotide phosphate  (cytosol)
   Genes: WP_079718839.1

Genes: WP_079718839.1, WP_079718894.1, WP_079719047.1, WP_079722030.1